MapMan bin: Protein biosynthesis > ribosome biogenesis > rRNA biosynthesis
Species: Eucalyptus grandis
Database: MapMan bin assignment (PLAZA 5.0)
Identifier: 17.1.1
Parent bin: Protein biosynthesis > ribosome biogenesis
Child terms with annotated genes: Protein biosynthesis > ribosome biogenesis > rRNA biosynthesis > rRNA transcription (2); Protein biosynthesis > ribosome biogenesis > rRNA biosynthesis > post-transcriptional rRNA modification (15); Protein biosynthesis > ribosome biogenesis > rRNA biosynthesis > rRNA processing factor (APUM23) (1); Protein biosynthesis > ribosome biogenesis > rRNA biosynthesis > rRNA processing factor (IRP1) (3); Protein biosynthesis > ribosome biogenesis > rRNA biosynthesis > rRNA processing factor (RRP1) (1); Protein biosynthesis > ribosome biogenesis > rRNA biosynthesis > RNA helicase (ROK1) (1); Protein biosynthesis > ribosome biogenesis > rRNA biosynthesis > RNA endonuclease (FCF1) (1); Protein biosynthesis > ribosome biogenesis > rRNA biosynthesis > ITS1 rRNA removal (4); Protein biosynthesis > ribosome biogenesis > rRNA biosynthesis > ITS2 rRNA removal (3)

Protein biosynthesis > ribosome biogenesis > rRNA biosynthesis > rRNA transcription (2):
LOC104454002, LOC104437330

Protein biosynthesis > ribosome biogenesis > rRNA biosynthesis > post-transcriptional rRNA modification (15):
- LOC104424439 (rRNA 2'-O-methyltransferase fibrillarin 2)
- LOC104421172 (uncharacterized LOC104421172)
- Eucgr.L02823
- LOC104426176 (nucleolar protein 56)
- LOC104433974 (H/ACA ribonucleoprotein complex non-core subunit NAF1)
- Eucgr.E03348
- LOC104454244 (putative ribosomal large subunit pseudouridine synthase SVR1, chloroplastic)
- LOC104438520 (NHP2-like protein 1)
- LOC104442055 (ribosomal RNA small subunit methyltransferase, chloroplastic)
- LOC104433665 (H/ACA ribonucleoprotein complex subunit 3-like protein)
- LOC104431133 (18S rRNA (guanine-N(7))-methyltransferase RID2)
- LOC104436675 (NHP2-like protein 1)
- LOC104415490 (probable nucleolar protein 5-2)
- LOC104426719 (ribosomal RNA small subunit methyltransferase)
- LOC104414616 (ribosomal RNA small subunit methyltransferase)

Protein biosynthesis > ribosome biogenesis > rRNA biosynthesis > rRNA processing factor (APUM23) (1):
LOC104422892

Protein biosynthesis > ribosome biogenesis > rRNA biosynthesis > rRNA processing factor (IRP1) (3):
LOC104425718, LOC104426298, LOC104432930

Protein biosynthesis > ribosome biogenesis > rRNA biosynthesis > rRNA processing factor (RRP1) (1):
LOC104437333

Protein biosynthesis > ribosome biogenesis > rRNA biosynthesis > RNA helicase (ROK1) (1):
- LOC104426585 (DEAD-box ATP-dependent RNA helicase 57)

Protein biosynthesis > ribosome biogenesis > rRNA biosynthesis > RNA endonuclease (FCF1) (1):
LOC104443390

Protein biosynthesis > ribosome biogenesis > rRNA biosynthesis > ITS1 rRNA removal (4):
- LOC104448419 (ribosome biogenesis protein BRX1 homolog 1)
- Eucgr.H03226
- LOC104443793 (RNA-binding protein NOB1)
- LOC104453149 (putative ribosome biogenesis protein slx9-like)

Protein biosynthesis > ribosome biogenesis > rRNA biosynthesis > ITS2 rRNA removal (3):
LOC104421464 LOC104444150 LOC104418728
